Gluconeogenesis in Roseimicrobium gellanilyticum

Class: Carbohydrate biosynthesis. Proteins placed by automatic annotation (unreviewed entries).

Member: phosphoenolpyruvate carboxykinase (GTP) (EC 4.1.1.32). Genes: pckG (DES53_10625, A0A366HHX8)
  oxaloacetate + GTP = phosphoenolpyruvate + GDP + CO2 [RHEA:10388]
Member: glucose-6-phosphate isomerase (EC 5.3.1.9). Genes: pgi (DES53_107337, A0A366HG10)
  alpha-D-glucose 6-phosphate = beta-D-fructose 6-phosphate [RHEA:11816]
Member: triose-phosphate isomerase (EC 5.3.1.1). Genes: tpiA (DES53_10496, A0A366HMB5)
  D-glyceraldehyde 3-phosphate = dihydroxyacetone phosphate [RHEA:18585]
Member: phosphoenolpyruvate carboxykinase (ATP) (EC 4.1.1.49). Genes: pckA (DES53_11246, A0A366H8W3)
  oxaloacetate + ATP = phosphoenolpyruvate + ADP + CO2 [RHEA:18617]
Member: pyruvate carboxylase (EC 6.4.1.1). Genes: DES53_11225 (A0A366HA50)
  hydrogencarbonate + pyruvate + ATP = oxaloacetate + ADP + phosphate + H(+) [RHEA:20844]
